# Fatty acid degradation - Oceanicaulis alexandrii
KEGG pathway oax00071
Organism: Oceanicaulis alexandrii (Prokaryotes > Bacteria > Alphaproteobacteria > Oceanicaulis)
Genes are placed on KEGG's reference pathway by orthology. The organism may not use every step.
Only part of this genome's gene assignments is listed here.
Class: Metabolism > Lipid metabolism

## beta-Oxidation (module M00087, complete in this genome)
1) Palmitoyl-CoA => trans-Hexadec-2-enoyl-CoA. Palmitoyl-CoA + FAD <=> trans-Hexadec-2-enoyl-CoA + FADH2 (R01279, EC 1.3.8.7, 1.3.8.8). Catalysed by acyl-CoA dehydrogenase: ABWI01_05115, ABWI01_08595; long-chain-acyl-CoA dehydrogenase: ABWI01_12440.
2) trans-Hexadec-2-enoyl-CoA <=> (S)-3-Hydroxyhexadecanoyl-CoA. (S)-3-Hydroxyhexadecanoyl-CoA <=> trans-Hexadec-2-enoyl-CoA + H2O (R04738, EC 4.2.1.17). Catalysed by enoyl-CoA hydratase: ABWI01_09370; 3-hydroxyacyl-CoA dehydrogenase / enoyl-CoA hydratase / 3-hydroxybutyryl-CoA epimerase: ABWI01_12455.
3) (S)-3-Hydroxyhexadecanoyl-CoA <=> 3-Oxopalmitoyl-CoA. (S)-3-Hydroxyhexadecanoyl-CoA + NAD+ <=> 3-Oxopalmitoyl-CoA + NADH + H+ (R04737, EC 1.1.1.35). Catalysed by 3-hydroxyacyl-CoA dehydrogenase / enoyl-CoA hydratase / 3-hydroxybutyryl-CoA epimerase: ABWI01_12455; 3-hydroxyacyl-CoA dehydrogenase: ABWI01_07805.
4) 3-Oxopalmitoyl-CoA <=> Tetradecanoyl-CoA + Acetyl-CoA. Tetradecanoyl-CoA + Acetyl-CoA <=> CoA + 3-Oxopalmitoyl-CoA (R03991, EC 2.3.1.16). Catalysed by acetyl-CoA acyltransferase: ABWI01_05900.
5) Tetradecanoyl-CoA => trans-Tetradec-2-enoyl-CoA. Tetradecanoyl-CoA + FAD <=> trans-Tetradec-2-enoyl-CoA + FADH2 (R03990, EC 1.3.8.7, 1.3.8.8). Catalysed by acyl-CoA dehydrogenase: ABWI01_05115, ABWI01_08595; long-chain-acyl-CoA dehydrogenase: ABWI01_12440.
6) trans-Tetradec-2-enoyl-CoA <=> (S)-3-Hydroxytetradecanoyl-CoA. (S)-3-Hydroxytetradecanoyl-CoA <=> trans-Tetradec-2-enoyl-CoA + H2O (R04740, EC 4.2.1.17). Catalysed by enoyl-CoA hydratase: ABWI01_09370; 3-hydroxyacyl-CoA dehydrogenase / enoyl-CoA hydratase / 3-hydroxybutyryl-CoA epimerase: ABWI01_12455.
7) (S)-3-Hydroxytetradecanoyl-CoA <=> 3-Oxotetradecanoyl-CoA. (S)-3-Hydroxytetradecanoyl-CoA + NAD+ <=> 3-Oxotetradecanoyl-CoA + NADH (R04739, EC 1.1.1.35). Catalysed by 3-hydroxyacyl-CoA dehydrogenase / enoyl-CoA hydratase / 3-hydroxybutyryl-CoA epimerase: ABWI01_12455; 3-hydroxyacyl-CoA dehydrogenase: ABWI01_07805.
8) 3-Oxotetradecanoyl-CoA <=> Lauroyl-CoA + Acetyl-CoA. Lauroyl-CoA + Acetyl-CoA <=> CoA + 3-Oxotetradecanoyl-CoA (R03858, EC 2.3.1.16). Catalysed by acetyl-CoA acyltransferase: ABWI01_05900.
9) Lauroyl-CoA => 2-trans-Dodecenoyl-CoA. Lauroyl-CoA + FAD <=> 2-trans-Dodecenoyl-CoA + FADH2 (R03857, EC 1.3.8.7, 1.3.8.8). Catalysed by acyl-CoA dehydrogenase: ABWI01_05115, ABWI01_08595; long-chain-acyl-CoA dehydrogenase: ABWI01_12440.
10) 2-trans-Dodecenoyl-CoA <=> (S)-3-Hydroxydodecanoyl-CoA. (S)-3-Hydroxydodecanoyl-CoA <=> 2-trans-Dodecenoyl-CoA + H2O (R04170, EC 4.2.1.17). Catalysed by enoyl-CoA hydratase: ABWI01_09370; 3-hydroxyacyl-CoA dehydrogenase / enoyl-CoA hydratase / 3-hydroxybutyryl-CoA epimerase: ABWI01_12455.
11) (S)-3-Hydroxydodecanoyl-CoA <=> 3-Oxododecanoyl-CoA. (S)-3-Hydroxydodecanoyl-CoA + NAD+ <=> 3-Oxododecanoyl-CoA + NADH + H+ (R04741, EC 1.1.1.35). Catalysed by 3-hydroxyacyl-CoA dehydrogenase / enoyl-CoA hydratase / 3-hydroxybutyryl-CoA epimerase: ABWI01_12455; 3-hydroxyacyl-CoA dehydrogenase: ABWI01_07805.
12) 3-Oxododecanoyl-CoA <=> Decanoyl-CoA + Acetyl-CoA. Decanoyl-CoA + Acetyl-CoA <=> CoA + 3-Oxododecanoyl-CoA (R04742, EC 2.3.1.16). Catalysed by acetyl-CoA acyltransferase: ABWI01_05900.
13) Decanoyl-CoA => trans-Dec-2-enoyl-CoA. Decanoyl-CoA + FAD <=> trans-Dec-2-enoyl-CoA + FADH2 (R04754, EC 1.3.8.7, 1.3.8.8). Catalysed by acyl-CoA dehydrogenase: ABWI01_05115, ABWI01_08595; long-chain-acyl-CoA dehydrogenase: ABWI01_12440.
14) trans-Dec-2-enoyl-CoA <=> (S)-Hydroxydecanoyl-CoA. (S)-Hydroxydecanoyl-CoA <=> trans-Dec-2-enoyl-CoA + H2O (R04744, EC 4.2.1.17). Catalysed by enoyl-CoA hydratase: ABWI01_09370; 3-hydroxyacyl-CoA dehydrogenase / enoyl-CoA hydratase / 3-hydroxybutyryl-CoA epimerase: ABWI01_12455.
15) (S)-Hydroxydecanoyl-CoA <=> 3-Oxodecanoyl-CoA. (S)-Hydroxydecanoyl-CoA + NAD+ <=> 3-Oxodecanoyl-CoA + NADH + H+ (R04743, EC 1.1.1.35). Catalysed by 3-hydroxyacyl-CoA dehydrogenase: ABWI01_07805.
16) 3-Oxodecanoyl-CoA <=> Octanoyl-CoA + Acetyl-CoA. Octanoyl-CoA + Acetyl-CoA <=> CoA + 3-Oxodecanoyl-CoA (R03778, EC 2.3.1.16). Catalysed by acetyl-CoA acyltransferase: ABWI01_05900.
17) Octanoyl-CoA => trans-Oct-2-enoyl-CoA. Octanoyl-CoA + FAD <=> trans-Oct-2-enoyl-CoA + FADH2 (R03777, EC 1.3.8.7, 1.3.8.8). Catalysed by acyl-CoA dehydrogenase: ABWI01_05115, ABWI01_08595; long-chain-acyl-CoA dehydrogenase: ABWI01_12440.
18) trans-Oct-2-enoyl-CoA <=> (S)-3-Hydroxyoctanoyl-CoA. (S)-3-Hydroxyoctanoyl-CoA <=> trans-Oct-2-enoyl-CoA + H2O (R04746, EC 4.2.1.17). Catalysed by enoyl-CoA hydratase: ABWI01_09370; 3-hydroxyacyl-CoA dehydrogenase / enoyl-CoA hydratase / 3-hydroxybutyryl-CoA epimerase: ABWI01_12455.
19) (S)-3-Hydroxyoctanoyl-CoA <=> 3-Oxooctanoyl-CoA. (S)-3-Hydroxyoctanoyl-CoA + NAD+ <=> 3-Oxooctanoyl-CoA + NADH + H+ (R04745, EC 1.1.1.35). Catalysed by 3-hydroxyacyl-CoA dehydrogenase / enoyl-CoA hydratase / 3-hydroxybutyryl-CoA epimerase: ABWI01_12455; 3-hydroxyacyl-CoA dehydrogenase: ABWI01_07805.
20) 3-Oxooctanoyl-CoA <=> Hexanoyl-CoA + Acetyl-CoA. Hexanoyl-CoA + Acetyl-CoA <=> CoA + 3-Oxooctanoyl-CoA (R04747, EC 2.3.1.16). Catalysed by acetyl-CoA acyltransferase: ABWI01_05900.
21) Hexanoyl-CoA => trans-Hex-2-enoyl-CoA. Hexanoyl-CoA + FAD <=> trans-Hex-2-enoyl-CoA + FADH2 (R04751, EC 1.3.8.7, 1.3.8.8). Catalysed by acyl-CoA dehydrogenase: ABWI01_05115, ABWI01_08595; long-chain-acyl-CoA dehydrogenase: ABWI01_12440.
22) trans-Hex-2-enoyl-CoA <=> (S)-Hydroxyhexanoyl-CoA. (S)-Hydroxyhexanoyl-CoA <=> trans-Hex-2-enoyl-CoA + H2O (R04749, EC 4.2.1.17). Catalysed by enoyl-CoA hydratase: ABWI01_09370; 3-hydroxyacyl-CoA dehydrogenase / enoyl-CoA hydratase / 3-hydroxybutyryl-CoA epimerase: ABWI01_12455.
23) (S)-Hydroxyhexanoyl-CoA <=> 3-Oxohexanoyl-CoA. (S)-Hydroxyhexanoyl-CoA + NAD+ <=> 3-Oxohexanoyl-CoA + NADH + H+ (R04748, EC 1.1.1.35). Catalysed by 3-hydroxyacyl-CoA dehydrogenase / enoyl-CoA hydratase / 3-hydroxybutyryl-CoA epimerase: ABWI01_12455; 3-hydroxyacyl-CoA dehydrogenase: ABWI01_07805.
24) 3-Oxohexanoyl-CoA <=> Butanoyl-CoA + Acetyl-CoA. Acetyl-CoA + Butanoyl-CoA <=> CoA + 3-Oxohexanoyl-CoA (R01177, EC 2.3.1.16, 2.3.1.9). Catalysed by acetyl-CoA C-acetyltransferase: ABWI01_07870, ABWI01_07875, ABWI01_12040, ABWI01_12450; acetyl-CoA acyltransferase: ABWI01_05900.
25) Butanoyl-CoA => Crotonoyl-CoA. Butanoyl-CoA + FAD <=> FADH2 + Crotonoyl-CoA (R01175, EC 1.3.8.7). Catalysed by acyl-CoA dehydrogenase: ABWI01_05115, ABWI01_08595.
26) Crotonoyl-CoA <=> (S)-3-Hydroxybutanoyl-CoA. (S)-3-Hydroxybutanoyl-CoA <=> Crotonoyl-CoA + H2O (R03026, EC 4.2.1.17). Catalysed by enoyl-CoA hydratase: ABWI01_09370; 3-hydroxyacyl-CoA dehydrogenase / enoyl-CoA hydratase / 3-hydroxybutyryl-CoA epimerase: ABWI01_12455.
27) (S)-3-Hydroxybutanoyl-CoA <=> Acetoacetyl-CoA. (S)-3-Hydroxybutanoyl-CoA + NAD+ <=> Acetoacetyl-CoA + NADH + H+ (R01975, EC 1.1.1.35). Catalysed by 3-hydroxyacyl-CoA dehydrogenase / enoyl-CoA hydratase / 3-hydroxybutyryl-CoA epimerase: ABWI01_12455; 3-hydroxyacyl-CoA dehydrogenase: ABWI01_07805.
28) Acetoacetyl-CoA <=> Acetyl-CoA. 2 Acetyl-CoA <=> CoA + Acetoacetyl-CoA (R00238, EC 2.3.1.16, 2.3.1.9). Catalysed by acetyl-CoA C-acetyltransferase: ABWI01_07870, ABWI01_07875, ABWI01_12040, ABWI01_12450; acetyl-CoA acyltransferase: ABWI01_05900.

## Further reactions
* Hexadecanoic acid <=> Palmitoyl-CoA. ATP + Hexadecanoic acid + CoA <=> AMP + Palmitoyl-CoA + Diphosphate (R01280, EC 6.2.1.3). Catalysed by long-chain-fatty-acid---CoA ligase: ABWI01_06980.
* (S)-3-Hydroxybutanoyl-CoA <=> (R)-3-Hydroxybutanoyl-CoA (R03276, EC 5.1.2.3). Catalysed by 3-hydroxyacyl-CoA dehydrogenase / enoyl-CoA hydratase / 3-hydroxybutyryl-CoA epimerase: ABWI01_12455.
* Glutaryl-CoA => Crotonoyl-CoA. Glutaryl-CoA + FAD <=> FADH2 + Crotonoyl-CoA + CO2 (R02487, EC 1.3.8.6). Catalysed by glutaryl-CoA dehydrogenase: ABWI01_06745.
* Primary alcohol <=> Aldehyde. Primary alcohol + NAD+ <=> Aldehyde + NADH + H+ (R00623, EC 1.1.1.1). Catalysed by S-(hydroxymethyl)glutathione dehydrogenase / alcohol dehydrogenase: ABWI01_11050.
* Oxidized rubredoxin => Reduced rubredoxin. 2 Reduced rubredoxin + NAD+ + H+ <=> 2 Oxidized rubredoxin + NADH (R02000, EC 1.18.1.3). Catalysed by 3-phenylpropionate/trans-cinnamate dioxygenase ferredoxin reductase component: ABWI01_07110.

## Modules complete in this genome
* beta-Oxidation, acyl-CoA synthesis (M00086)
* beta-Oxidation (M00087)
